Menaquinone biosynthesis in Mucilaginibacter mallensis

Class: Quinol/quinone metabolism. Proteins placed by automatic annotation (unreviewed entries).

Sub-pathway: menaquinol from 1,4-dihydroxy-2-naphthoate
Step 2 of 2: demethylmenaquinone methyltransferase (EC 2.1.1.163). Genes: menG (SAMN05216490_3376, A0A1H2A500)
  a 2-demethylmenaquinol + S-adenosyl-L-methionine = a menaquinol + S-adenosyl-L-homocysteine + H(+) [RHEA:42640]

Not placed at a step:
Member: futalosine hydrolase (EC 3.2.2.26). Genes: mqnB (SAMN05216490_4423, A0A1H2BWT0)
  futalosine + H2O = dehypoxanthine futalosine + hypoxanthine [RHEA:25904]
Member: aminodeoxyfutalosine synthase (EC 2.5.1.120). Genes: mqnE (SAMN05216490_2173, A0A1H1WGF2)
  3-[(1-carboxyvinyl)-oxy]benzoate + S-adenosyl-L-methionine + H2O = 6-amino-6-deoxyfutalosine + hydrogencarbonate + L-methionine + H(+) [RHEA:33075]
Member: 5,8-dihydroxy-2-naphthoate synthase (EC 4.1.99.29). Genes: mqnD (SAMN05216490_4422, A0A1H2BY23)
  cyclic dehypoxanthinylfutalosinate = 1,4-dihydroxy-6-naphthoate + dihydroxyacetone [RHEA:33087]
Member: chorismate dehydratase (EC 4.2.1.151). Genes: mqnA (SAMN05216490_2171, A0A1H1WG60)
  chorismate = 3-[(1-carboxyvinyl)-oxy]benzoate + H2O [RHEA:40051]
